One subsystem of AGORA2 Klebsiella oxytoca ERR2221287, a genome-scale metabolic model of Klebsiella oxytoca ERR2221287, version 2.01: 12 reactions and 16 genes.
Reactions are grouped by the subsystem they have in other AGORA2 strains.

reaction | equation | compartment | EC | gene rule | PMID
2-Oxo-2,5-dihydrofuran-5-acetate delta3-delat2-isomerase | Muconolactone <=> 5-Oxo-4,5-dihydrofuran-2-acetate | cytoplasm | 5.3.3.4 | ERR2221287.contigs.RAST.CDS.4932 | -
3-oxoadipate enol-lactone hydrolase | 5-Oxo-4,5-dihydrofuran-2-acetate + H2O => 3-Oxoadipate + H+ | cytoplasm | 3.1.1.24 | ERR2221287.contigs.RAST.CDS.4263 or ERR2221287.contigs.RAST.CDS.2481 | -
4-oxalocrotonate tautomerase | 2-Hydroxymuconate <=> 4-Oxalocrotonate | cytoplasm | 5.3.2.6 | ERR2221287.contigs.RAST.CDS.2006 | -
protocatechuate 3,4-dioxygenase | Protocatechuate + O2 => 3-Carboxy-cis,cis-muconate + 2 H+ | cytoplasm | 1.13.11.3 | ERR2221287.contigs.RAST.CDS.4834 or ERR2221287.contigs.RAST.CDS.4835 | -
2-Carboxy-2,5-dihydro-5-oxofuran-2-acetate lyase (decyclizing) | 2-Carboxy-2,5-dihydro-5-oxofuran-2-acetate <=> 3-Carboxy-cis,cis-muconate + H+ | cytoplasm | 5.5.1.2 | ERR2221287.contigs.RAST.CDS.4262 | -
3-oxoadipyl-CoA thiolase | CoA + 3-Oxoadipyl-CoA => Acetyl-CoA + Succinyl-CoA | cytoplasm | 2.3.1.174 | - | -
benzoate 1,2-dioxygenase | benzoate + H+ + NADH + O2 => cis-1,2-dihydroxycyclohexa-3,5-diene-1-carboxylate + NAD+ | cytoplasm | 1.14.12.10 | ERR2221287.contigs.RAST.CDS.4935 or ERR2221287.contigs.RAST.CDS.4934 | -
1,2-dihydrodihydroxybenzoate dehydrogenase | cis-1,2-dihydroxycyclohexa-3,5-diene-1-carboxylate + NAD+ => Catechol + CO2 + H+ + NADH | cytoplasm | 1.3.1.25 | ERR2221287.contigs.RAST.CDS.4937 | -
catechol 1,2-dioxygenase | Catechol + O2 => cis,cis-Muconate + H+ | cytoplasm | 1.13.11.1 | ERR2221287.contigs.RAST.CDS.4933 | -
muconate cycloisomerase | cis,cis-Muconate + H+ <=> mucolactone | cytoplasm | 5.5.1.1 | ERR2221287.contigs.RAST.CDS.4931 | -
Benzoate 1,2-dioxygenase, NADP | benzoate + H+ + NADPH + O2 => cis-1,2-dihydroxycyclohexa-3,5-diene-1-carboxylate + NADP+ | cytoplasm | 1.14.12.10 | ERR2221287.contigs.RAST.CDS.4935 or ERR2221287.contigs.RAST.CDS.4934 | -
4-carboxymuconolactone decarboxylase | 2-Carboxy-2,5-dihydro-5-oxofuran-2-acetate + H+ => 5-Oxo-4,5-dihydrofuran-2-acetate + CO2 | cytoplasm | 4.1.1.44 | ERR2221287.contigs.RAST.CDS.529 or ERR2221287.contigs.RAST.CDS.1109 or ERR2221287.contigs.RAST.CDS.5100 or ERR2221287.contigs.RAST.CDS.4264 | -

Subsystem: Benzoate degradation